Organism: Bifidobacterium myosotis. Proteins placed by automatic annotation (unreviewed entries).

Sub-pathway: (S)-tetrahydrodipicolinate from L-aspartate
Step 1 of 4: aspartate kinase (EC 2.7.2.4). Genes: BMYO_1544 (A0A261FJ40)
  L-aspartate + ATP = 4-phospho-L-aspartate + ADP [RHEA:23776]
Step 3 of 4: 4-hydroxy-tetrahydrodipicolinate synthase (EC 4.3.3.7). Genes: dapA (BMYO_0600, A0A261FPB1)
  L-aspartate 4-semialdehyde + pyruvate = (2S,4S)-4-hydroxy-2,3,4,5-tetrahydrodipicolinate + H2O + H(+) [RHEA:34171]
Step 4 of 4: 4-hydroxy-tetrahydrodipicolinate reductase (EC 1.17.1.8). Genes: dapB (BMYO_0601, A0A261FNR8)
  (S)-2,3,4,5-tetrahydrodipicolinate + NAD(+) + H2O = (2S,4S)-4-hydroxy-2,3,4,5-tetrahydrodipicolinate + NADH + H(+) [RHEA:35323]
  (S)-2,3,4,5-tetrahydrodipicolinate + NADP(+) + H2O = (2S,4S)-4-hydroxy-2,3,4,5-tetrahydrodipicolinate + NADPH + H(+) [RHEA:35331]

Sub-pathway: LL-2,6-diaminopimelate from (S)-tetrahydrodipicolinate (succinylase route)
Step 1 of 3: 2,3,4,5-tetrahydropyridine-2,6-dicarboxylate N-succinyltransferase (EC 2.3.1.117). Genes: dapD (BMYO_0368, A0A261FPL0)
  (S)-2,3,4,5-tetrahydrodipicolinate + succinyl-CoA + H2O = (S)-2-succinylamino-6-oxoheptanedioate + CoA [RHEA:17325]

Sub-pathway: DL-2,6-diaminopimelate from LL-2,6-diaminopimelate
Step 1 of 1: diaminopimelate epimerase (EC 5.1.1.7). Genes: dapF (BMYO_1327, A0A261FK01)
  (2S,6S)-2,6-diaminopimelate = meso-2,6-diaminopimelate [RHEA:15393]

Sub-pathway: L-lysine from DL-2,6-diaminopimelate
Step 1 of 1: diaminopimelate decarboxylase (EC 4.1.1.20). Genes: lysA (BMYO_1062, A0A261FL65)
  meso-2,6-diaminopimelate + H(+) = L-lysine + CO2 [RHEA:15101]

Pathway: L-lysine biosynthesis via DAP pathway (amino-acid biosynthesis) in Bifidobacterium myosotis.
